DNA replication in Micromonospora zingiberis

Class: Genetic information processing. Proteins placed by automatic annotation (unreviewed entries).

Member: ribonucleoside-diphosphate reductase (EC 1.17.4.1). Genes: E0H26_13800 (A0A4R0GNT9), E0H26_13795 (A0A4R0GPA3)
  a 2'-deoxyribonucleoside 5'-diphosphate + [thioredoxin]-disulfide + H2O = a ribonucleoside 5'-diphosphate + [thioredoxin]-dithiol [RHEA:23252]
